valencene and 7-epi-α-selinene biosynthesis

Organism: Capsella grandiflora
Source: CgrandifloraCyc enzyme list, placed on PMN pathways by enzyme name (computationally predicted pathway/genome database)

Reaction steps:
1. (2E,6E)-farnesyl diphosphate => valencene + diphosphate (EC 4.2.3.73; RXN-8608)
   enzyme: valencene synthase, encoded by Cagra.3744s0015, Cagra.9457s0001, Cagra.14303s0004, Cagra.6652s0006, Cagra.5157s0001
2. (2E,6E)-farnesyl diphosphate => 7-epi-α-selinene + diphosphate (EC 4.2.3.86; RXN-8609)
   no enzyme is linked to this step in the database

Genes (5): Cagra.3744s0015, Cagra.9457s0001, Cagra.14303s0004, Cagra.6652s0006, Cagra.5157s0001

Identifier: PWY-6291
Synonyms: valencene and 7-epi-α-selinene biosynthesis
Pathway class: Aroma Compound Biosynthesis; Sesquiterpenoid Biosynthesis
Linked pathways: (2E,6E)-farnesyl diphosphate -> trans, trans-farnesyl diphosphate biosynthesis
Expected taxonomic range: cellular organisms
Expected taxonomic range: cellular organisms
References: PMID 15464152, 19359488

Summary (from the reference record of this pathway):
Citrus-based cosmetic products occupy an important place in fragrance related industrial products. One of the main flavor contributing agents is a sesquiterpene called Valencene and it is easily isolated from valencia organes. It is present in a number of plant species.The biosynthesis of this sesquiterpene is facilitated by occurance of the valencene synthase [PMID 15464152]. Valencene has been isolated from fungi also. In grapes anthers have been found to be the floral structures that produce high amounts of sesquiterpens, indicative of their role for pollination via the volatiles of floral scent [PMID 19359488]. This happens during teh prebloom period differeing significantly from flower scent volatiles that are produced during bloom and mainly attributed to other floral parts such as petals, the localization of the TPS and its products in the pollen is a new way of studying the biology of scent formation and its use in the natural biology of pollinator attractant.
